A KEGG organism pathway
Organism: Shewanella spartinae (Prokaryotes > Bacteria > other Gammaproteobacteria > Shewanella)
The steps and any description are KEGG's general ones. This genome's genes are matched to them by orthology.

[Reactions]
- D-Glucose 1-phosphate => dTDP-glucose. dTTP + D-Glucose 1-phosphate <=> Diphosphate + dTDP-glucose (R02328, EC 2.7.7.24). Catalysed by glucose-1-phosphate thymidylyltransferase: rfbA (K0I31_07220).
- dTDP-glucose => dTDP-4-oxo-6-deoxy-D-glucose. dTDP-glucose <=> dTDP-4-oxo-6-deoxy-D-glucose + H2O (R06513, EC 4.2.1.46). Catalysed by dTDP-glucose 4,6-dehydratase: rfbB (K0I31_19330).

[Compounds on the reference map, across all species]
D-Glucose 1-phosphate; dTDP-glucose; dTDP-4-amino-4,6-dideoxy-D-glucose; Acarbose; dTDP-4-oxo-6-deoxy-D-glucose; Validamycin A; 2-epi-5-epi-Valiolone; 2-epi-5-epi-Valiolone 7-phosphate; 5-epi-Valiolone 7-phosphate; 5-epi-Valiolone; 2-Keto-5-epi-valiolone; Valienone; Valienone 7-phosphate; Salbostatin; Cetoniacytone A; Validoxylamine A; alpha-D-Sedoheptulopyranose 7-phosphate; Acarbose 7IV-phosphate; 5-epi-Valiolol 7-phosphate; 1-epi-Valienol 7-phosphate; 1,7-Diphospho-1-epi-valienol; NDP-1-epi-valienol 7-phosphate; dTDP-acarviose-7-phosphate; 1-epi-Valienol 1-phosphate; NDP-1-epi-valienol; Salbostatin 6'-phosphate; Validamine 7-phosphate; Validone 7-phosphate; Validoxylamine A 7'-phosphate; 2-Amino-5-epi-valiolone; 2-Aminovalienone; Cetoniacytone B; Validamycin B; Valienol 1-phosphate; GDP-valienol; Valienol 7-phosphate

Name of this pathway: Acarbose and validamycin biosynthesis - Shewanella spartinae
KEGG pathway sspa00525
Class: Metabolism > Biosynthesis of other secondary metabolites

[Related pathways]
- Pentose phosphate pathway; Amino sugar and nucleotide sugar metabolism
